One subsystem of Gut microbiome atlas model msp_1242, a genome-scale metabolic model of Muribaculaceae bacterium sp3 (metagenomic species pangenome msp_1242): 9 reactions.
The model file names no subsystems; reactions are grouped by the subsystem or pathway that their identifiers have in BiGG, VMH, KEGG or MetaCyc, so a group may be only a fragment of its pathway.

1. ATP:pyruvate,orthophosphate phosphotransferase, EC 2.7.9.1
   PPi + AMP + Phosphoenolpyruvate -> ATP + Phosphate + Pyruvate + H+  (cytosol)

2. (S)-Malate:NADP+ oxidoreductase(oxaloacetate-decarboxylating), EC 1.1.1.38, 1.1.1.39, 1.1.1.40, 4.1.1.3
   NAD + L-Malate <-> NADH + CO2 + Pyruvate  (cytosol)

3. (S)-Malate:NADP+ oxidoreductase(oxaloacetate-decarboxylating), EC 1.1.1.38, 1.1.1.39, 1.1.1.40, 4.1.1.3
   NADP + L-Malate <-> NADPH + CO2 + Pyruvate  (cytosol)

4. Oxaloacetate carboxy-lyase, EC 4.1.1.3
   Oxaloacetate + H+ -> CO2 + Pyruvate  (cytosol)

5. Acetyl adenylate:CoA ligase (AMP-forming), EC 6.2.1.1
   CoA + Acetyl adenylate -> AMP + Acetyl-CoA  (cytosol)

6. Acetyl-CoA hydrolase, EC 3.1.2.1
   H2O + Acetyl-CoA -> CoA + Acetate + H+  (cytosol)

7. Acetate:CoA ligase (AMP-forming), EC 6.2.1.1
   PPi + Acetyl adenylate -> ATP + Acetate + H+  (cytosol)

8. S-(2-Hydroxyacyl)glutathione hydrolase, EC 3.1.2.6
   H2O + (R)-S-Lactoylglutathione -> GSH + H+ + D-Lactate  (cytosol)

9. NTP:pyruvate O2-phosphotransferase, EC 2.7.1.40
   Phosphoenolpyruvate + NDP -> Pyruvate + NTP  (cytosol)

Subsystem: Pyruvate metabolism